Organism: Stakelama tenebrarum. Proteins placed by automatic annotation (unreviewed entries).

Sub-pathway: L-homocysteine from O-succinyl-L-homoserine
Step 1 of 1. Genes: metZ (G5C33_04385, A0A6G6Y305)
  O-succinyl-L-homoserine + hydrogen sulfide = L-homocysteine + succinate [RHEA:27826]

Sub-pathway: L-homoserine from L-aspartate
Step 1 of 3: aspartate kinase (EC 2.7.2.4). Genes: G5C33_02075 (A0A6G6Y191)
  L-aspartate + ATP = 4-phospho-L-aspartate + ADP [RHEA:23776]
Step 2 of 3: aspartate-semialdehyde dehydrogenase (EC 1.2.1.11). Genes: asd (G5C33_09810, A0A6G6YAF0)
  L-aspartate 4-semialdehyde + phosphate + NADP(+) = 4-phospho-L-aspartate + NADPH + H(+) [RHEA:24284]

Sub-pathway: L-methionine from L-homocysteine (MetH route)
Step 1 of 1: methionine synthase (EC 2.1.1.13). Genes: metH (G5C33_04325, A0A6G6Y3E3)
  (6S)-5-methyl-5,6,7,8-tetrahydrofolate + L-homocysteine = (6S)-5,6,7,8-tetrahydrofolate + L-methionine [RHEA:11172]

Sub-pathway: O-acetyl-L-homoserine from L-homoserine
Step 1 of 1: homoserine O-acetyltransferase (EC 2.3.1.31). Genes: metXA (G5C33_00835, A0A6G6Y0P8)
  L-homoserine + acetyl-CoA = O-acetyl-L-homoserine + CoA [RHEA:13701]

Not placed at a step:
Other members. Genes: G5C33_00385 (A0A6G6Y0P0)

Pathway: L-methionine biosynthesis via de novo pathway (amino-acid biosynthesis) in Stakelama tenebrarum.
